Organism: Trifolium pratense
Source: RedcloverCyc enzyme list, placed on PMN pathways by enzyme name (computationally predicted pathway/genome database)

Reaction steps:
1. urate + NADH + H+ + dioxygen => (S)-5-hydroxyisourate + NAD+ + H2O (EC 1.14.13.113)
   enzyme: FAD-dependent urate hydroxylase, encoded by TP57577_TGAC_V2_GENE2438
2. (S)-5-hydroxyisourate + H2O => (S)-2-oxo-4-hydroxy-4-carboxy-5-ureidoimidazoline + H+ (EC 3.5.2.17)
   enzyme: 5-hydroxyisourate hydrolase, encoded by TP57577_TGAC_V2_GENE9770, TP57577_TGAC_V2_GENE33982
3. H+ + (S)-2-oxo-4-hydroxy-4-carboxy-5-ureidoimidazoline => (S)-(+)-allantoin + CO2 (EC 4.1.1.97)
   enzyme: 5-hydroxy-2-oxo-4-ureido-2,5-dihydro-1H imidazole-5-carboxylate decarboxylase, encoded by TP57577_TGAC_V2_GENE9770

Genes (3): TP57577_TGAC_V2_GENE2438, TP57577_TGAC_V2_GENE9770, TP57577_TGAC_V2_GENE33982

The pathway described above is: urate conversion to allantoin II

Identifier: PWY-7394
Pathway class: Urate Degradation
Linked pathways: (S)-(+)-allantoin -> Allantoin Degradation
Evidence in the reference record: computational

Summary (from the reference record of this pathway):
Summary from MetaCyc:

The purine degradation pathway plays an important role in nitrogen metabolism in most organisms. The final product of de novo purine biosynthesis, IMP, is degraded through sequential enzymatic steps into urate, which contains a high level of nitrogen [PMID 11891236] (see purine nucleotides degradation II (aerobic)). In most organisms, including some bacteria, plants, and certain animals, urate is metabolized via a common pathway, producing the stereospecific form (S)-(+)-allantoin as the final product [PMID 16317038]. Some organisms that are not able to degrade urate include humans, apes, birds and reptiles [PMID 16462750].

It has previously been thought that allantoin is formed from urate in a single step, catalyzed by urate oxidase. However, it is now established that the process involves three different enzymes [PMID 16462750]. In the first step of the pathway urate is oxidized to (S)-5-hydroxyisourate. There are four analogous types of urate hydroxylase enzymes, all of which hydroxylate urate to (S)-5-hydroxyisourate. The first type, encoded by the G-10284 gene, was discovered in Glycine max [PMID 16593585]. The other three types are represented by the HpxO from Klebsiella pneumoniae [PMID 19260710], HpyO from Xanthomonas campestris [PMID 23760935], and PuuD from Agrobacterium tumefaciens [PMID 26349049].

(S)-5-hydroxyisourate is relatively unstable, and indeed decomposes in vitro to yield allantoin. However, this spontaneous reaction is unlikely to be physiologically relevant, because spontaneous decomposition yields racemic allantoin, while organisms contain mostly the (S)-(+)-allantoin enantiomer.

An enzyme that catalyzes the hydrolysis of the N1-C6 bond of (S)-5-hydroxyisourate, forming (S)-2-oxo-4-hydroxy-4-carboxy-5-ureidoimidazoline, has been discovered and isolated from Glycine max [PMID 10567345]. An enzyme that catalyzes the decarboxylation of (S)-2-oxo-4-hydroxy-4-carboxy-5-ureidoimidazoline to (S)-(+)-allantoin was first discovered in mouse [PMID 16462750] and eventually purified from Klebsiella pneumoniae [PMID 20826786].
